Organism: Collichthys lucidus. Proteins placed by automatic annotation (unreviewed entries).

Member: NADP-retinol dehydrogenase (EC 1.1.1.300). Genes: D9C73_021915 (A0A4U5VIY5), D9C73_021944 (A0A4U5VJ26)
  all-trans-retinol + NADP(+) = all-trans-retinal + NADPH + H(+) [RHEA:25033]

Pathway: retinol metabolism (cofactor metabolism) in Collichthys lucidus.
